Organism: Solanum lycopersicum
Source: MapMan bin assignment (MapMan store resource 539)

Genes assigned to this bin (2):
- GGP1 (GDP-L-galactose phosphorylase 1)
- GGP2 (GDP-L-galactose phosphorylase)

MapMan bin: Redox homeostasis > ascorbate-based redox regulation > ascorbate metabolism > L-galactose biosynthesis pathway > GDP-L-galactose phosphorylase (VTC2/5)
Identifier: 10.5.8.1.5
Parent bin: Redox homeostasis > ascorbate-based redox regulation > ascorbate metabolism > L-galactose biosynthesis pathway
